L-phenylalanine biosynthesis in Actinomadura bangladeshensis

Class: Amino-acid biosynthesis. Proteins placed by automatic annotation (unreviewed entries).

Sub-pathway: phenylpyruvate from prephenate
Step 1 of 1: prephenate dehydratase (EC 4.2.1.51). Genes: pheA (E1284_15970, A0A4R4P110)
  prephenate + H(+) = 3-phenylpyruvate + CO2 + H2O [RHEA:21648]
